A KEGG organism pathway
Organism: Endomicrobium proavitum (Prokaryotes > Bacteria > Elusimicrobiota > Endomicrobium)
The steps and any description are KEGG's general ones. This genome's genes are matched to them by orthology.

Reaction sequence 1 (genes listed for only part of it)
Step 1: Glycine + NAD+ => ADP-5-ethyl-4-methylthiazole-2-carboxylate. Reaction R12026. No gene is listed for this step.
Step 2: ADP-5-ethyl-4-methylthiazole-2-carboxylate => 2-(2-Carboxy-4-methylthiazol-5-yl)ethyl phosphate. Reaction R10711. No gene is listed for this step.
Step 3: New starting compound: Aminoimidazole ribotide => 4-Amino-2-methyl-5-(phosphooxymethyl)pyrimidine. Aminoimidazole ribotide + S-Adenosyl-L-methionine <=> 4-Amino-2-methyl-5-(phosphooxymethyl)pyrimidine + 5'-Deoxyadenosine + L-Methionine + Formate + CO (R03472, EC 4.1.99.17). Catalysed by phosphomethylpyrimidine synthase: thiC (Epro_1164).
Step 4: 4-Amino-2-methyl-5-(phosphooxymethyl)pyrimidine => 4-Amino-5-hydroxymethyl-2-methylpyrimidine diphosphate. Reaction R04509. No gene is listed for this step.
Step 5: 4-Amino-5-hydroxymethyl-2-methylpyrimidine diphosphate + 2-(2-Carboxy-4-methylthiazol-5-yl)ethyl phosphate => Thiamin monophosphate. 4-Amino-5-hydroxymethyl-2-methylpyrimidine diphosphate + 2-(2-Carboxy-4-methylthiazol-5-yl)ethyl phosphate <=> Thiamin monophosphate + Diphosphate + CO2 (R10712, EC 2.5.1.3). Catalysed by thiamine-phosphate pyrophosphorylase: thiE (Epro_0508).
Step 6: Thiamin monophosphate => Thiamin diphosphate. ATP + Thiamin monophosphate <=> ADP + Thiamin diphosphate (R00617, EC 2.7.4.16). Catalysed by thiamine-monophosphate kinase: thiL (Epro_0056).

Reaction sequence 2 (genes listed for only part of it)
Step 1: 5-(2-Hydroxyethyl)-4-methylthiazole => 4-Methyl-5-(2-phosphooxyethyl)thiazole. ATP + 5-(2-Hydroxyethyl)-4-methylthiazole <=> ADP + 4-Methyl-5-(2-phosphooxyethyl)thiazole (R04448, EC 2.7.1.50). Catalysed by hydroxyethylthiazole kinase: thiM (Epro_0509).
Step 2: New starting compound: 4-Amino-5-hydroxymethyl-2-methylpyrimidine => 4-Amino-2-methyl-5-(phosphooxymethyl)pyrimidine. Reaction R03471. No gene is listed for this step.
Step 3: 4-Amino-2-methyl-5-(phosphooxymethyl)pyrimidine => 4-Amino-5-hydroxymethyl-2-methylpyrimidine diphosphate. Reaction R04509. No gene is listed for this step.
Step 4: 4-Amino-5-hydroxymethyl-2-methylpyrimidine diphosphate + 4-Methyl-5-(2-phosphooxyethyl)thiazole => Thiamin monophosphate. 4-Amino-5-hydroxymethyl-2-methylpyrimidine diphosphate + 4-Methyl-5-(2-phosphooxyethyl)thiazole <=> Diphosphate + Thiamin monophosphate (R03223, EC 2.5.1.3). Catalysed by thiamine-phosphate pyrophosphorylase: thiE.

Further reactions
L-Tyrosine => Iminoglycine. L-Tyrosine + S-Adenosyl-L-methionine + Reduced acceptor <=> Iminoglycine + 4-Cresol + 5'-Deoxyadenosine + L-Methionine + Acceptor (R10246, EC 4.1.99.19). Catalysed by 2-iminoacetate synthase: thiH (Epro_0732).
Thiamin diphosphate => Thiamin triphosphate. Thiamin diphosphate + ADP <=> Thiamin triphosphate + AMP (R11319, EC 2.7.4.3). Catalysed by adenylate kinase: adk (Epro_1315).
D-Glyceraldehyde 3-phosphate + Pyruvate => 1-Deoxy-D-xylulose 5-phosphate. Pyruvate + D-Glyceraldehyde 3-phosphate <=> 1-Deoxy-D-xylulose 5-phosphate + CO2 (R05636, EC 2.2.1.7). Catalysed by 1-deoxy-D-xylulose-5-phosphate synthase: dxs (Epro_0216).
[Enzyme]-cysteine + L-Cysteine => [Enzyme]-S-sulfanylcysteine. [Enzyme]-cysteine + L-Cysteine <=> [Enzyme]-S-sulfanylcysteine + L-Alanine (R07460, EC 2.8.1.7). Catalysed by cysteine desulfurase: iscS (Epro_0720), iscS (Epro_1200).

Name of this pathway: Thiamine metabolism - Endomicrobium proavitum
KEGG pathway epo00730
Class: Metabolism > Metabolism of cofactors and vitamins
